L-aspartate biosynthesis

Organism: Tarenaya hassleriana
Source: SpiderflowerCyc enzyme list, placed on PMN pathways by enzyme name (computationally predicted pathway/genome database)

Identifier: ASPARTATESYN-PWY
Synonyms: L-aspartate biosynthesis and degradation
Pathway class: L-aspartate Biosynthesis
Part of: superpathway of L-threonine biosynthesis; superpathway of L-isoleucine biosynthesis I
Linked pathways: L-aspartate -> L-homoserine biosynthesis -> NAD de novo biosynthesis I (from aspartate) -> Amino Acid Biosynthesis -> phosphopantothenate biosynthesis I; oxaloacetate -> TCA cycle I (prokaryotic)
Evidence in the reference record: experimental

Summary (from the reference record of this pathway):
In addition to be a building block for protein synthesis, aspartate, along with glutamate, glutamine, and asparagine are used to transport nitrogen through out the plant, and they represent 70% total free amino acids in Arabidopsis. Nitrogen is first assimilated from the soil into glutamine and glutamate via glutamine synthetase and glutamate synthase, and later into aspartate and asparagine via aspartate aminotransferase and asparagine synthetase. There are six genes in Arabidopsis that encode aspartate aminotransferase, two for the cytosolic isoform (ASP2 and ASP4), two (ASP5 and AtAAT) for the chloroplast, one (ASP1) for mitochondrial, and one (ASP3) for peroxisomal. ASP2 encodes the major cytosolic isoform. It is responsible for synthesizing the bulk of aspartate in the light, which supplies the precursor for asparagine synthesis in the dark[PMID 12068109]. The chloroplast, mitochondrial and peroxisomal isoforms, along with malate dehydrogenase, are predicted to be involved in shuttling reducing powers (NADH) between subcellular compartments via the malate-aspartate shuttle[PMID 16623902].

Reaction steps:
1. oxaloacetate + L-glutamate <=> L-aspartate + 2-oxoglutarate (EC 2.6.1.1; ASPAMINOTRANS-RXN)
   enzyme: aspartate transaminase, encoded by LOC104811506, LOC104799079, LOC104799572, LOC104800835, LOC104824869, LOC104825267, LOC104804501, LOC104806627, LOC104806628, LOC104808487, LOC104809435

Genes (11): LOC104811506, LOC104799079, LOC104799572, LOC104800835, LOC104824869, LOC104825267, LOC104804501, LOC104806627, LOC104806628, LOC104808487, LOC104809435
